Bipolaris sorokiniana Step 82 post secure gene annotations (JorgeAEP/JorgeEspejel_MasterThesis): Sulfur metabolism
Organism: Bipolaris sorokiniana
13 reactions and 19 genes.

- 3 H2O + 3 NADP+ + Hydrogen sulfide ⇌ 3 NADPH + 3 H+ + Sulfite in the cytosol. hydrogen-sulfide:NADP+ oxidoreductase (EC 1.8.1.2), encoded by COCSADRAFT_166738 or COCSADRAFT_36914. Included by getKEGGModelForOrganism (using HMMs)
- H2O + Oxygen + Sulfite ⇌ Hydrogen peroxide + Sulfate in the cytosol. sulfite:oxygen oxidoreductase (EC 1.8.3.1), encoded by COCSADRAFT_28067 or COCSADRAFT_39942 or COCSADRAFT_168623 or COCSADRAFT_117756. Included by getKEGGModelForOrganism (using HMMs)
- ATP + Sulfate ⇌ Diphosphate + Adenylyl sulfate in the cytosol. ATP:sulfate adenylyltransferase (EC 2.7.7.4), encoded by COCSADRAFT_139224. Included by getKEGGModelForOrganism (using HMMs)
- H2O + 3'-Phosphoadenylyl sulfate ⇌ Orthophosphate + Adenylyl sulfate in the cytosol. 3'-phospho-5'-adenylyl sulfate 3'-phosphohydrolase (EC 3.1.3.7), encoded by COCSADRAFT_33061. Included by getKEGGModelForOrganism (using HMMs)
- ATP + Adenylyl sulfate ⇌ ADP + 3'-Phosphoadenylyl sulfate in the cytosol. ATP:adenylylsulfate 3'-phosphotransferase (EC 2.7.1.25), encoded by COCSADRAFT_39180. Included by getKEGGModelForOrganism (using HMMs)
- 3'-Phosphoadenylyl sulfate + Thioredoxin ⇌ Adenosine 3',5'-bisphosphate + Sulfite + Thioredoxin disulfide in the cytosol. adenosine 3',5'-bisphosphate,sulfite:oxidized-thioredoxin oxidoreductase (3'-phosphoadenosine-5'-phosphosulfate -forming) (EC 1.8.4.8), encoded by COCSADRAFT_169858. Included by getKEGGModelForOrganism (using HMMs)
- 3 H2O + 6 Oxidized ferredoxin + Hydrogen sulfide ⇌ 6 H+ + Sulfite + 6 Reduced ferredoxin in the cytosol. hydrogen-sulfide:ferredoxin oxidoreductase (EC 1.8.7.1), encoded by COCSADRAFT_166738. Included by getKEGGModelForOrganism (using HMMs)
- Cyanide ion + Thiosulfate + H+ ⇌ Sulfite + Thiocyanate in the cytosol. thiosulfate:cyanide sulfurtranserase (EC 2.8.1.1), encoded by COCSADRAFT_35677. Included by getKEGGModelForOrganism (using HMMs)
- ADP + Sulfate ⇌ Orthophosphate + Adenylyl sulfate in the cytosol. ADP:sulfate adenylyltransferase (EC 2.7.7.5), encoded by COCSADRAFT_170179. Included by getKEGGModelForOrganism (using HMMs)
- Hydrogen sulfide + O-Acetyl-L-serine ⇌ Acetate + L-Cysteine in the cytosol. O3-acetyl-L-serine:hydrogen-sulfide 2-amino-2-carboxyethyltransferase; (EC 2.5.1.47, 2.5.1.65), encoded by COCSADRAFT_82256 or COCSADRAFT_82716 or COCSADRAFT_41275. Included by getKEGGModelForOrganism (using HMMs)
- Succinyl-CoA + L-Homoserine ⇌ CoA + O-Succinyl-L-homoserine in the cytosol. succinyl-CoA:L-homoserine O-succinyltransferase (EC 2.3.1.46), encoded by COCSADRAFT_37317. Included by getKEGGModelForOrganism (using HMMs)
- Hydrogen sulfide + O-Succinyl-L-homoserine ⇌ Succinate + L-Homocysteine in the cytosol. O4-succinyl-L-homoserine:hydrogen sulfide S-(3-amino-3-carboxypropyl)transferase; (EC 2.5.1.48, 2.5.1.-), encoded by COCSADRAFT_33618. Included by getKEGGModelForOrganism (using HMMs)
- Glutathione + Hydrogen sulfide + Quinone ⇌ Hydroquinone (C15603) + S-Sulfanylglutathione in the cytosol. sulfide:glutathione,quinone oxidoreductase (EC 1.8.5.8), encoded by COCSADRAFT_346259 or COCSADRAFT_158390. Included by getKEGGModelForOrganism (using HMMs)

Genes: COCSADRAFT_33061, COCSADRAFT_39180, COCSADRAFT_139224, COCSADRAFT_170179, COCSADRAFT_28067, COCSADRAFT_39942, COCSADRAFT_168623, COCSADRAFT_117756, COCSADRAFT_166738, COCSADRAFT_36914, COCSADRAFT_82256, COCSADRAFT_82716, COCSADRAFT_41275, COCSADRAFT_33618, COCSADRAFT_37317, COCSADRAFT_35677, COCSADRAFT_169858, COCSADRAFT_346259, COCSADRAFT_158390